# Chromatin organisation > nucleosome remodeling > INO80 chromatin remodeling complex > component IES2

Organism: Sequoiadendron giganteum
Source: MapMan bin assignment (PLAZA 5.0)

Genes assigned to this bin (2):
- SEGI_32478
- SEGI_27113

Identifier: 12.4.3.5
Parent bin: Chromatin organisation > nucleosome remodeling > INO80 chromatin remodeling complex
